UMP biosynthesis via de novo pathway in Actinocrinis puniceicyclus

Class: Pyrimidine metabolism. Proteins placed by automatic annotation (unreviewed entries).

Sub-pathway: (S)-dihydroorotate from bicarbonate
Step 1 of 3: carbamoyl-phosphate synthase (glutamine-hydrolyzing) (EC 6.3.5.5); glutaminase (EC 3.5.1.2). Genes: carA (KGA66_20885, A0A8J7WN99)
  hydrogencarbonate + L-glutamine + 2 ATP + H2O = carbamoyl phosphate + L-glutamate + 2 ADP + phosphate + 2 H(+) [RHEA:18633]
  L-glutamine + H2O = L-glutamate + NH4(+) [RHEA:15889]
Step 1 of 3: carbamoyl-phosphate synthase (glutamine-hydrolyzing) (EC 6.3.5.5); carbamoyl-phosphate synthase (ammonia) (EC 6.3.4.16). Genes: carB (KGA66_20880, A0A8J7WS98)
  hydrogencarbonate + L-glutamine + 2 ATP + H2O = carbamoyl phosphate + L-glutamate + 2 ADP + phosphate + 2 H(+) [RHEA:18633]
  hydrogencarbonate + NH4(+) + 2 ATP = carbamoyl phosphate + 2 ADP + phosphate + 2 H(+) [RHEA:18029]
Step 2 of 3: aspartate carbamoyltransferase (EC 2.1.3.2). Genes: pyrB (KGA66_20900, A0A8J7WN91)
  carbamoyl phosphate + L-aspartate = N-carbamoyl-L-aspartate + phosphate + H(+) [RHEA:20013]
Step 3 of 3: dihydroorotase (EC 3.5.2.3). Genes: pyrC (KGA66_20895, A0A8J7WTP0)
  (S)-dihydroorotate + H2O = N-carbamoyl-L-aspartate + H(+) [RHEA:24296]

Sub-pathway: orotate from (S)-dihydroorotate (quinone route)
Step 1 of 1: dihydroorotate dehydrogenase (quinone) (EC 1.3.5.2). Genes: pyrD (KGA66_20875, A0A8J7WN93)
  (S)-dihydroorotate + a quinone = orotate + a quinol [RHEA:30187]

Sub-pathway: UMP from orotate
Step 1 of 2: orotate phosphoribosyltransferase (EC 2.4.2.10). Genes: pyrE (KGA66_03710, A0A8J8BCU7)
  orotidine 5'-phosphate + diphosphate = orotate + 5-phospho-alpha-D-ribose 1-diphosphate [RHEA:10380]
Step 2 of 2: orotidine-5'-phosphate decarboxylase (EC 4.1.1.23). Genes: pyrF (KGA66_20870, A0A8J8BEG2)
  orotidine 5'-phosphate + H(+) = UMP + CO2 [RHEA:11596]

Not placed at a step:
Other members. Genes: KGA66_14495 (A0A8J8BDK8), KGA66_26685 (A0A8J8BDV9)
